Organism: Halobacillus mangrovi. Proteins placed by automatic annotation (unreviewed entries).

Sub-pathway: D-ribose 5-phosphate from beta-D-ribopyranose
Step 1 of 2: D-ribose pyranase (EC 5.4.99.62). Genes: rbsD (HM131_01790, A0A1W5ZQR8)
  beta-D-ribopyranose = beta-D-ribofuranose [RHEA:25432]
Step 2 of 2: ribokinase (EC 2.7.1.15). Genes: rbsK (HM131_01785, A0A1W5ZQR7)
  D-ribose + ATP = D-ribose 5-phosphate + ADP + H(+) [RHEA:13697]

Pathway: D-ribose degradation (carbohydrate metabolism) in Halobacillus mangrovi.
